Organism: [Torrubiella] hemipterigena. Proteins placed by automatic annotation (unreviewed entries).

Sub-pathway: D-ribose 5-phosphate from D-ribulose 5-phosphate (non-oxidative stage)
Step 1 of 1: ribose-5-phosphate isomerase (EC 5.3.1.6). Genes: VHEMI10372 (A0A0A1TRR2)
  aldehydo-D-ribose 5-phosphate = D-ribulose 5-phosphate [RHEA:14657]

Sub-pathway: D-glyceraldehyde 3-phosphate and beta-D-fructose 6-phosphate from D-ribose 5-phosphate and D-xylulose 5-phosphate (non-oxidative stage)
Step 2 of 3: transaldolase (EC 2.2.1.2). Genes: VHEMI04100 (A0A0A1TCY2)
  D-sedoheptulose 7-phosphate + D-glyceraldehyde 3-phosphate = D-erythrose 4-phosphate + beta-D-fructose 6-phosphate [RHEA:17053]

Sub-pathway: D-ribulose 5-phosphate from D-glucose 6-phosphate (oxidative stage)
Step 1 of 3: glucose-6-phosphate dehydrogenase (NADP(+)) (EC 1.1.1.49); glucose-6-phosphate dehydrogenase [NAD(P)(+)] (EC 1.1.1.363). Genes: VHEMI02275 (A0A0A1SP76)
  D-glucose 6-phosphate + NADP(+) = 6-phospho-D-glucono-1,5-lactone + NADPH + H(+) [RHEA:15841]
Step 2 of 3: 6-phosphogluconolactonase (EC 3.1.1.31). Genes: VHEMI05174 (A0A0A1TG00)
  6-phospho-D-glucono-1,5-lactone + H2O = 6-phospho-D-gluconate + H(+) [RHEA:12556]
Step 3 of 3: phosphogluconate dehydrogenase (NADP(+)-dependent, decarboxylating) (EC 1.1.1.44). Genes: VHEMI06552 (A0A0A1T7M1)
  6-phospho-D-gluconate + NADP(+) = D-ribulose 5-phosphate + CO2 + NADPH [RHEA:10116]

Sub-pathway: D-xylulose 5-phosphate from D-ribulose 5-phosphate (non-oxidative stage)
Step 1 of 1: ribulose-phosphate 3-epimerase (EC 5.1.3.1). Genes: VHEMI03907 (A0A0A1TER9)
  D-ribulose 5-phosphate = D-xylulose 5-phosphate [RHEA:13677]

Pathway: pentose phosphate pathway (carbohydrate degradation) in [Torrubiella] hemipterigena.
